UDP-alpha-D-xylose biosynthesis in Edaphochlamys debaryana

Class: Nucleotide-sugar biosynthesis. Proteins placed by automatic annotation (unreviewed entries).

Other members. Genes: HYH03_002953 (A0A836C4X3)
